Protein modification > glycosylation > O-linked glycosylation
Solanum tuberosum, MapMan bin assignment (PLAZA 5.0)

Identifier: 18.1.2
Parent bin: Protein modification > glycosylation
Child terms with annotated genes: Protein modification > glycosylation > O-linked glycosylation > hydroxyproline O-linked glycosylation (12); Protein modification > glycosylation > O-linked glycosylation > serine/threonine O-linked glycosylation (3)

Protein modification > glycosylation > O-linked glycosylation > hydroxyproline O-linked glycosylation (12):
LOC102578961 LOC102582025 LOC102586727 LOC102588608 LOC102590230 LOC102593374 LOC102599134 LOC102600323 PGSC0003DMG400009066 PGSC0003DMG400012785 PGSC0003DMG400015454 PGSC0003DMG403005966

Protein modification > glycosylation > O-linked glycosylation > serine/threonine O-linked glycosylation (3):
LOC102579515, LOC102593198, PGSC0003DMG401021153
